Organism: Canis familiaris

Inferred computationally, by protein orthology, from the curated human pathway; names of forms and residue numbers follow that pathway's proteins.

Steps, following the curated links (steps without a link are placed after those that make their inputs):

Step 1: FN1 dimerizes
Equation: 2 FN1(32-2477) → FN1 dimer
Location: extracellular region
Where:
  FN1 dimer = complex of 2 FN1(32-2477)
Evidence (PubMed): 2045422
Next: step 2

Step 2: Integrin alpha5beta1 binds FN1 dimer
Equation: Mn2+ [extracellular region] + Integrin alpha5beta1 [plasma membrane] + FN1 dimer [extracellular region] → Integrin alpha5beta1:FN1 dimer [plasma membrane]
Positive regulators: CEACAM heterodimer [plasma membrane]
Where:
  Integrin alpha5beta1 = complex of ITGA5(42-894), ITGB1
  Integrin alpha5beta1:FN1 dimer = complex of Mn2+, Integrin alpha5beta1, FN1 dimer
  CEACAM heterodimer = complex of 2 Neutrophil CEACAMs affecting integrin binding to fibronectin
  Neutrophil CEACAMs affecting integrin binding to fibronectin = any of CEACAM1(35-526), CEACAM20(35-320) {glycine amide at 320}
Evidence (PubMed): 8314844, 20690820, 2380248, 9159220, 15721307, 17167768, 7626807, 10801899, 19285555, 7587632, 1532572, 1677003, 12415008, 8565074, 16258728
Next: step 3

Step 3: FN1 aggregation
Equation: Integrin alpha5beta1:FN1 dimer [plasma membrane] + 10 FN1(32-2477) [extracellular region] → Integrin alpha5beta1:Fibronectin matrix [plasma membrane]
Where:
  Integrin alpha5beta1:Fibronectin matrix = complex of Integrin alpha5beta1, Fibronectin matrix
Evidence (PubMed): 19285555, 1677003, 6643500, 20690820

Step 4: FN1 binds Collagen types I-V, VII
Equation: Collagen types I-V, VII + FN1(32-2477) → FN1(32-2386):Collagen types I-V, VII
Location: extracellular region
Where:
  Collagen types I-V, VII = any of Collagen type II fibril, Collagen type III fibril, Collagen V, Collagen IV
  Collagen IV = any of Collagen type IV alpha1.alpha1.alpha2 network, Collagen type IV alpha1.alpha2.alpha5.alpha6 network
  FN1(32-2386):Collagen types I-V, VII = complex of Collagen types I-V, VII, FN1(32-2477)
Evidence (PubMed): 3127386, 6181709, 7061591, 3872795, 18640274, 19251642, 12937145, 629753, 12413494, 7963647, 7236604, 20739283

Members (5): CEACAM1, CEACAM20, FN1, ITGA5, ITGB1

Name of the pathway: Fibronectin matrix formation
Reactome R-CFA-1566977; GO: extracellular matrix organization (GO:0030198)

Part of: Extracellular matrix organization

Evidence (PubMed): 2045422, 16061370, 12388756, 17928541, 1677003, 9398676, 20690820, 22159414, 12785106, 19037100, 12145303